MapMan bin: Solute transport > primary active transport > P-type ATPase superfamily
Species: Selaginella moellendorffii
Database: MapMan bin assignment (PLAZA 5.0)
Identifier: 24.1.2
Parent bin: Solute transport > primary active transport
Child terms with annotated genes: Solute transport > primary active transport > P-type ATPase superfamily > P1 family (13); Solute transport > primary active transport > P-type ATPase superfamily > P2 family (9); Solute transport > primary active transport > P-type ATPase superfamily > P3 family (2); Solute transport > primary active transport > P-type ATPase superfamily > P4 family (10); Solute transport > primary active transport > P-type ATPase superfamily > P5 family (4)

Solute transport > primary active transport > P-type ATPase superfamily > P1 family (13):
SMO364G0825, SMO119G0230, SMO351G0258, SMO358G0202, SMO116G0343, SMO011G0027, SMO144G0033, SMO201G0212, SMO136G0006, SMO229G0029, SMO268G0045, SMO116G0122, SMO353G0387

Solute transport > primary active transport > P-type ATPase superfamily > P2 family (9):
- SMO361G0554
- SMO364G0934
- SMO146G0180
- SMO228G0050
- SMO268G0052
- SMO361G0673
- SMO118G0553
- SMO358G0324
- SMO364G0830

Solute transport > primary active transport > P-type ATPase superfamily > P3 family (2):
SMO200G0125 SMO364G0617

Solute transport > primary active transport > P-type ATPase superfamily > P4 family (10):
- SMO111G0171
- SMO116G0312
- SMO141G0152
- SMO196G0280
- SMO235G0032
- SMO358G0489
- SMO361G0611
- SMO364G0128
- SMO367G0069
- SMO367G0769

Solute transport > primary active transport > P-type ATPase superfamily > P5 family (4):
- SMO236G0094
- SMO236G0068
- SMO276G0045
- SMO347G0424
